Clusters of the STRING functional association network
Organism: Oryza nivara

Mixed, incl. HSP90 chaperone cycle for steroid hormone receptors (SHR) in the presence of ligand, and Protein kinase CK2 complex: A0A0E0FHE3, A0A0E0G1A2, A0A0E0G6S2, A0A0E0G6S8, A0A0E0G6T3, A0A0E0G750, A0A0E0GBC8, A0A0E0GEZ2, A0A0E0GIA4, A0A0E0GRB4, A0A0E0GRV0, A0A0E0GRV1, rpl14, A0A0E0GU61, A0A0E0H2R6, A0A0E0H7V4, A0A0E0H8A9, A0A0E0H9Y8, A0A0E0H9Z6, A0A0E0HKD7, A0A0E0HKL6, A0A0E0HUF3, A0A0E0I0J2, A0A0E0I123, A0A0E0I6M4, A0A0E0I8W1, A0A0E0I8X0, A0A0E0IA99, A0A0E0IGF9, A0A0E0IHR6, A0A0E0IK49, A0A0E0IL97, A0A0E0ILD4, A0A0E0IWL4, A0A0E0IZ37, A0A0E0J1N3, A0A0E0J5Z8, A0A0E0JC24
Mixed, incl. Glucose-methanol-choline oxidoreductase, and HSP90 chaperone cycle for steroid hormone receptors (SHR) in the presence of ligand: A0A0E0FHE3, A0A0E0G1A2, A0A0E0G6S2, A0A0E0G6S8, A0A0E0G6T3, A0A0E0G750, A0A0E0GBC8, A0A0E0GIA4, A0A0E0GRB4, A0A0E0GRV0, A0A0E0GRV1, A0A0E0H2R6, A0A0E0H7V4, A0A0E0H9Y8, A0A0E0H9Z6, A0A0E0HKD7, A0A0E0HUF3, A0A0E0I0J2, A0A0E0I8W1, A0A0E0I8X0, A0A0E0IA99, A0A0E0IGF9, A0A0E0IHR6, A0A0E0IK49, A0A0E0IL97, A0A0E0IZ37, A0A0E0J1N3, A0A0E0J5Z8, A0A0E0JC24
Glucose-methanol-choline oxidoreductase, and HSP90 chaperone cycle for steroid hormone receptors (SHR) in the presence of ligand: A0A0E0FHE3, A0A0E0G1A2, A0A0E0G6S2, A0A0E0G6S8, A0A0E0G6T3, A0A0E0G750, A0A0E0GBC8, A0A0E0GIA4, A0A0E0GRV0, A0A0E0GRV1, A0A0E0H2R6, A0A0E0H7V4, A0A0E0H9Y8, A0A0E0H9Z6, A0A0E0HKD7, A0A0E0HUF3, A0A0E0I8W1, A0A0E0I8X0, A0A0E0IA99, A0A0E0IGF9, A0A0E0IK49, A0A0E0IL97, A0A0E0J5Z8, A0A0E0JC24
Glucose-methanol-choline oxidoreductase, and HSP90 chaperone cycle for steroid hormone receptors (SHR) in the presence of ligand: A0A0E0FHE3, A0A0E0G1A2, A0A0E0G6S2, A0A0E0G6S8, A0A0E0G6T3, A0A0E0G750, A0A0E0GBC8, A0A0E0GIA4, A0A0E0GRV0, A0A0E0GRV1, A0A0E0H7V4, A0A0E0HKD7, A0A0E0HUF3, A0A0E0I8X0, A0A0E0IGF9, A0A0E0IK49, A0A0E0IL97, A0A0E0J5Z8
Mixed, incl. Prismane-like superfamily, and Acetohydroxy acid isomeroreductase, NADPH-binding domain: A0A0E0G1A2, A0A0E0G750, A0A0E0GIA4, A0A0E0GRV0, A0A0E0H7V4, A0A0E0IGF9
Mixed, incl. Glucose-methanol-choline oxidoreductase, and Response to cisplatin: A0A0E0FHE3, A0A0E0G6S8, A0A0E0G6T3, A0A0E0GBC8, A0A0E0GRV1, A0A0E0HKD7, A0A0E0IK49, A0A0E0J5Z8
Protein kinase CK2 complex: rpl14, A0A0E0GU61, A0A0E0H8A9, A0A0E0I123, A0A0E0IWL4
Proteasome complex: A0A0E0FI12, A0A0E0FJV1, A0A0E0FKU6, A0A0E0FM52, A0A0E0FN05, A0A0E0FTR7, A0A0E0FUR4, A0A0E0FZL4, A0A0E0G0Q8, A0A0E0G163, A0A0E0G2L6, A0A0E0G3D2, A0A0E0G3I9, A0A0E0G5S1, A0A0E0G783, A0A0E0GA57, A0A0E0GE82, A0A0E0GHQ6, A0A0E0GIK6, A0A0E0GIZ5, A0A0E0GJL1, A0A0E0GL96, A0A0E0GR36, A0A0E0GWL3, A0A0E0GYK3, A0A0E0H1D3, A0A0E0H2B2, A0A0E0H2L4, A0A0E0H5R3, A0A0E0H718, A0A0E0HAJ7, A0A0E0HDJ6, A0A0E0HG75, A0A0E0HJB7, A0A0E0HK60, A0A0E0HKP1, A0A0E0HLP9, A0A0E0HPY7, A0A0E0HT60, A0A0E0HU14, A0A0E0HW98, A0A0E0I054, A0A0E0I3K5, A0A0E0I616, A0A0E0I700, A0A0E0IEY1, A0A0E0IFH5, A0A0E0IFI4, A0A0E0IGP6, A0A0E0IM33, A0A0E0IMC3, A0A0E0IMZ9, A0A0E0IN28, A0A0E0IPD1, A0A0E0IPF6, A0A0E0J496, C0J9X5_ORYNI
Proteasome complex: A0A0E0FI12, A0A0E0FJV1, A0A0E0FKU6, A0A0E0FM52, A0A0E0FTR7, A0A0E0FUR4, A0A0E0FZL4, A0A0E0G0Q8, A0A0E0G163, A0A0E0G2L6, A0A0E0G3D2, A0A0E0G3I9, A0A0E0G5S1, A0A0E0G783, A0A0E0GA57, A0A0E0GE82, A0A0E0GHQ6, A0A0E0GIK6, A0A0E0GIZ5, A0A0E0GJL1, A0A0E0GL96, A0A0E0GWL3, A0A0E0GYK3, A0A0E0H1D3, A0A0E0H2B2, A0A0E0H2L4, A0A0E0H5R3, A0A0E0H718, A0A0E0HAJ7, A0A0E0HDJ6, A0A0E0HG75, A0A0E0HJB7, A0A0E0HKP1, A0A0E0HLP9, A0A0E0HPY7, A0A0E0HT60, A0A0E0HU14, A0A0E0I054, A0A0E0I3K5, A0A0E0I616, A0A0E0I700, A0A0E0IEY1, A0A0E0IFH5, A0A0E0IFI4, A0A0E0IGP6, A0A0E0IM33, A0A0E0IMC3, A0A0E0IMZ9, A0A0E0IN28, A0A0E0IPD1, A0A0E0IPF6, A0A0E0J496
Proteasome complex: A0A0E0FJV1, A0A0E0FKU6, A0A0E0G0Q8, A0A0E0G163, A0A0E0G2L6, A0A0E0G3D2, A0A0E0G5S1, A0A0E0G783, A0A0E0GA57, A0A0E0GIK6, A0A0E0GIZ5, A0A0E0GJL1, A0A0E0GWL3, A0A0E0GYK3, A0A0E0H1D3, A0A0E0H2B2, A0A0E0H2L4, A0A0E0H5R3, A0A0E0H718, A0A0E0HAJ7, A0A0E0HG75, A0A0E0HJB7, A0A0E0HLP9, A0A0E0HPY7, A0A0E0HT60, A0A0E0I054, A0A0E0I3K5, A0A0E0I616, A0A0E0I700, A0A0E0IFH5, A0A0E0IGP6, A0A0E0IM33, A0A0E0IMC3, A0A0E0IN28, A0A0E0IPF6, A0A0E0J496
Proteasome core complex, and Proteasome-activating activity: A0A0E0FKU6, A0A0E0G0Q8, A0A0E0G2L6, A0A0E0G5S1, A0A0E0GA57, A0A0E0GJL1, A0A0E0GWL3, A0A0E0H2B2, A0A0E0H718, A0A0E0HAJ7, A0A0E0HG75, A0A0E0HLP9, A0A0E0HPY7, A0A0E0HT60, A0A0E0I054, A0A0E0I3K5, A0A0E0IFH5, A0A0E0IGP6, A0A0E0IM33, A0A0E0IMC3, A0A0E0IPF6, A0A0E0J496
Proteasome core complex: A0A0E0FKU6, A0A0E0G0Q8, A0A0E0G2L6, A0A0E0GA57, A0A0E0HG75, A0A0E0HLP9, A0A0E0I3K5, A0A0E0IFH5, A0A0E0IM33, A0A0E0IMC3, A0A0E0IPF6, A0A0E0J496
Proteasome core complex: A0A0E0FKU6, A0A0E0G0Q8, A0A0E0G2L6, A0A0E0GA57, A0A0E0HLP9, A0A0E0IMC3, A0A0E0IPF6
Mixed, incl. Proteasome-activating activity, and 26S proteasome subunit RPN7: A0A0E0G5S1, A0A0E0GJL1, A0A0E0GWL3, A0A0E0H2B2, A0A0E0H718, A0A0E0HAJ7, A0A0E0HPY7, A0A0E0HT60, A0A0E0I054, A0A0E0IGP6
Mixed, incl. 26S Proteasome non-ATPase regulatory subunit 12/COP9 signalosome complex subunit 4, and CSN8/PSMD8/EIF3K family: A0A0E0G5S1, A0A0E0GWL3, A0A0E0H718, A0A0E0HAJ7, A0A0E0I054
Mixed, incl. Proteasome regulatory particle, lid subcomplex, and 26S proteasome subunit RPN7: A0A0E0G783, A0A0E0GIK6, A0A0E0GIZ5, A0A0E0GYK3, A0A0E0HJB7, A0A0E0I616, A0A0E0IN28
Proteasome core complex, and Proteasomal ATPase OB C-terminal domain: A0A0E0FI12, A0A0E0FM52, A0A0E0FTR7, A0A0E0FUR4, A0A0E0FZL4, A0A0E0G3I9, A0A0E0GE82, A0A0E0GHQ6, A0A0E0GL96, A0A0E0HKP1, A0A0E0HU14, A0A0E0IEY1, A0A0E0IFI4, A0A0E0IMZ9, A0A0E0IPD1
Proteasome core complex: A0A0E0FI12, A0A0E0FTR7, A0A0E0HKP1, A0A0E0HU14, A0A0E0IMZ9
Mixed, incl. Proteasomal ATPase OB C-terminal domain, and 26S proteasome regulatory subunit, C-terminal: A0A0E0FM52, A0A0E0FZL4, A0A0E0G3I9, A0A0E0GE82, A0A0E0GL96, A0A0E0IFI4, A0A0E0IPD1
ANK repeat: A0A0E0FR02, A0A0E0FZK8, A0A0E0FZT9, A0A0E0G2M9, A0A0E0G6B3, A0A0E0G9I3, A0A0E0GDX1, A0A0E0GGB7, A0A0E0GGE7, A0A0E0GGR7, A0A0E0GKT3, A0A0E0GKT4, A0A0E0H1D8, A0A0E0H2G4, A0A0E0H7R8, A0A0E0H8J4, A0A0E0HC34, A0A0E0HKA7, A0A0E0HN84, A0A0E0HNI5, A0A0E0HU33, A0A0E0HXA1, A0A0E0HYU4, A0A0E0I0I8, A0A0E0IFA9, A0A0E0IHW1, A0A0E0IM87, A0A0E0IMG6, A0A0E0IV63, A0A0E0IWX7, A0A0E0IZ31, A0A0E0J356
ANK repeat: A0A0E0FR02, A0A0E0FZT9, A0A0E0G2M9, A0A0E0G6B3, A0A0E0GDX1, A0A0E0GGB7, A0A0E0GGE7, A0A0E0GGR7, A0A0E0GKT3, A0A0E0GKT4, A0A0E0H2G4, A0A0E0H7R8, A0A0E0H8J4, A0A0E0HC34, A0A0E0HKA7, A0A0E0HN84, A0A0E0HNI5, A0A0E0HU33, A0A0E0HXA1, A0A0E0IFA9, A0A0E0IHW1, A0A0E0IM87, A0A0E0IMG6, A0A0E0IV63, A0A0E0IWX7, A0A0E0IZ31
ANK repeat: A0A0E0FZT9, A0A0E0G2M9, A0A0E0G6B3, A0A0E0GGB7, A0A0E0GGE7, A0A0E0GGR7, A0A0E0GKT3, A0A0E0GKT4, A0A0E0H2G4, A0A0E0H7R8, A0A0E0HKA7, A0A0E0HN84, A0A0E0HU33, A0A0E0IFA9, A0A0E0IHW1, A0A0E0IM87, A0A0E0IV63, A0A0E0IZ31
Mixed, incl. Acyl binding, and Positive regulation of anthocyanin metabolic process: A0A0E0FZT9, A0A0E0G2M9, A0A0E0G6B3, A0A0E0GGB7, A0A0E0GGR7, A0A0E0GKT3, A0A0E0H2G4, A0A0E0H7R8, A0A0E0HU33, A0A0E0IFA9, A0A0E0IV63, A0A0E0IZ31
Mixed, incl. Protein heterotrimerization, and Acyl binding: A0A0E0GGB7, A0A0E0GGR7, A0A0E0H2G4, A0A0E0HU33, A0A0E0IFA9, A0A0E0IV63, A0A0E0IZ31
Mixed, incl. Positive regulation of anthocyanin metabolic process, and Acyl CoA binding protein: A0A0E0FZT9, A0A0E0G2M9, A0A0E0G6B3, A0A0E0GKT3, A0A0E0H7R8
Mixed, incl. Glycolipid binding, and Protein phosphatase 1 binding: A0A0E0GGE7, A0A0E0GKT4, A0A0E0HKA7, A0A0E0HN84, A0A0E0IHW1, A0A0E0IM87
KHA domain, and Protein phosphatase 1 binding: A0A0E0H8J4, A0A0E0HC34, A0A0E0HNI5, A0A0E0HXA1, A0A0E0IMG6
Mixed, incl. Ubiquitin conjugating enzyme activity, and Ubiquitin-activating enzyme E1: A0A0E0FG67, A0A0E0FIZ8, A0A0E0FJ48, A0A0E0FQG8, A0A0E0FSP9, A0A0E0FV12, A0A0E0FVL3, A0A0E0FY79, A0A0E0FZT0, A0A0E0G4M1, A0A0E0G759, A0A0E0G977, A0A0E0GCA7, A0A0E0GCA8, A0A0E0GCB1, A0A0E0GGB2, A0A0E0GI86, A0A0E0GL61, A0A0E0GLE1, A0A0E0GRW1, A0A0E0GSP6, A0A0E0GUS1, A0A0E0H248, A0A0E0H3X5, A0A0E0H669, A0A0E0H8B7, A0A0E0H8V4, A0A0E0H9R4, A0A0E0HCZ2, A0A0E0HFK3, A0A0E0HFN9, A0A0E0HI14, A0A0E0HM24, A0A0E0HNC1, A0A0E0HNW5, A0A0E0HWP8, A0A0E0HX27, A0A0E0HYC5, A0A0E0I5J5, A0A0E0I622, A0A0E0I6J6, A0A0E0I7Y9, A0A0E0IKJ7, A0A0E0ILG1, A0A0E0IQB4, A0A0E0ISN9, A0A0E0ITU3, A0A0E0ITY3, A0A0E0IVT7, A0A0E0IVU0, A0A0E0IWM1, A0A0E0IWZ6, A0A0E0J5U2
Mixed, incl. Ubiquitin conjugating enzyme activity, and Ubiquitin-activating enzyme E1: A0A0E0FG67, A0A0E0FIZ8, A0A0E0FJ48, A0A0E0FQG8, A0A0E0FSP9, A0A0E0FV12, A0A0E0FVL3, A0A0E0FY79, A0A0E0FZT0, A0A0E0G977, A0A0E0GCA7, A0A0E0GCA8, A0A0E0GGB2, A0A0E0GI86, A0A0E0GL61, A0A0E0GLE1, A0A0E0GRW1, A0A0E0GUS1, A0A0E0H248, A0A0E0H3X5, A0A0E0H669, A0A0E0H8V4, A0A0E0H9R4, A0A0E0HCZ2, A0A0E0HFK3, A0A0E0HFN9, A0A0E0HI14, A0A0E0HM24, A0A0E0HNC1, A0A0E0HNW5, A0A0E0HWP8, A0A0E0HX27, A0A0E0HYC5, A0A0E0I5J5, A0A0E0I622, A0A0E0IKJ7, A0A0E0ILG1, A0A0E0IQB4, A0A0E0ISN9, A0A0E0ITU3, A0A0E0ITY3, A0A0E0IVT7, A0A0E0IVU0, A0A0E0IWM1, A0A0E0IWZ6, A0A0E0J5U2
Mixed, incl. Synthesis of active ubiquitin: roles of E1 and E2 enzymes, and Ubiquitin-activating enzyme E1: A0A0E0FG67, A0A0E0FJ48, A0A0E0FQG8, A0A0E0FSP9, A0A0E0FVL3, A0A0E0FY79, A0A0E0FZT0, A0A0E0G977, A0A0E0GCA8, A0A0E0GGB2, A0A0E0GI86, A0A0E0GL61, A0A0E0GLE1, A0A0E0GRW1, A0A0E0H248, A0A0E0H669, A0A0E0H8V4, A0A0E0HCZ2, A0A0E0HFK3, A0A0E0HFN9, A0A0E0HM24, A0A0E0HNC1, A0A0E0HNW5, A0A0E0HWP8, A0A0E0HYC5, A0A0E0I622, A0A0E0IKJ7, A0A0E0ILG1, A0A0E0IQB4, A0A0E0ISN9, A0A0E0ITU3, A0A0E0ITY3, A0A0E0IVT7, A0A0E0IVU0, A0A0E0IWZ6, A0A0E0J5U2
Mixed, incl. Ubiquitin conjugating enzyme activity, and Ubiquitin-activating enzyme E1: A0A0E0FG67, A0A0E0FJ48, A0A0E0FQG8, A0A0E0FVL3, A0A0E0FY79, A0A0E0FZT0, A0A0E0GCA8, A0A0E0GI86, A0A0E0GL61, A0A0E0GLE1, A0A0E0GRW1, A0A0E0H8V4, A0A0E0HCZ2, A0A0E0HFK3, A0A0E0HFN9, A0A0E0HM24, A0A0E0HNW5, A0A0E0HYC5, A0A0E0I622, A0A0E0IQB4, A0A0E0ISN9, A0A0E0ITU3, A0A0E0IVT7, A0A0E0IVU0, A0A0E0IWZ6, A0A0E0J5U2
Synthesis of active ubiquitin: roles of E1 and E2 enzymes, and Ubiquitin-activating enzyme E1: A0A0E0FVL3, A0A0E0FY79, A0A0E0GI86, A0A0E0GL61, A0A0E0GLE1, A0A0E0GRW1, A0A0E0HFK3, A0A0E0HM24, A0A0E0I622, A0A0E0IQB4, A0A0E0ISN9, A0A0E0IVT7, A0A0E0IWZ6, A0A0E0J5U2
Synthesis of active ubiquitin: roles of E1 and E2 enzymes, and Ubiquitin-activating enzyme E1: A0A0E0FVL3, A0A0E0GLE1, A0A0E0HFK3, A0A0E0HM24, A0A0E0IWZ6
Synthesis of active ubiquitin: roles of E1 and E2 enzymes, and NUMOD3 motif: A0A0E0GI86, A0A0E0GL61, A0A0E0GRW1, A0A0E0IQB4, A0A0E0ISN9
Mixed, incl. E3 ubiquitin-protein ligase HECTD1/TRIP12-like, and Ubiquilin: A0A0E0FG67, A0A0E0FQG8, A0A0E0FZT0, A0A0E0H8V4, A0A0E0HCZ2, A0A0E0HFN9, A0A0E0HNW5, A0A0E0HYC5, A0A0E0ITU3, A0A0E0IVU0
E3 ubiquitin-protein ligase HECTD1/TRIP12-like, and Putative zinc finger in N-recognin (UBR box): A0A0E0FG67, A0A0E0FZT0, A0A0E0H8V4, A0A0E0HCZ2, A0A0E0HFN9
Mixed, incl. Next to BRCA1, central domain, and Lipoprotein: A0A0E0FSP9, A0A0E0G977, A0A0E0GGB2, A0A0E0H248, A0A0E0H669, A0A0E0HNC1, A0A0E0HWP8, A0A0E0IKJ7, A0A0E0ILG1, A0A0E0ITY3
Ubiquitin conserved site, and Activated TAK1 mediates p38 MAPK activation: A0A0E0GGB2, A0A0E0HNC1, A0A0E0IKJ7, A0A0E0ILG1, A0A0E0ITY3
Histone ubiquitination: A0A0E0GCA7, A0A0E0GUS1, A0A0E0H3X5, A0A0E0HX27, A0A0E0IWM1
Mixed, incl. CHIP , U-box domain, and Activated TAK1 mediates p38 MAPK activation: A0A0E0G4M1, A0A0E0G759, A0A0E0GCB1, A0A0E0GSP6, A0A0E0H8B7, A0A0E0I6J6, A0A0E0I7Y9
